Organism: Spirodela polyrhiza
Source: MapMan bin assignment (MapMan store resource 545)

Component MPC1 (1):
spipo5g0072500

Component MPC2 (1):
spipo12g0002700

MapMan bin: Lipid metabolism > fatty acid metabolism > citrate shuttle > MPC pyruvate carrier complex
Identifier: 5.1.1.5
Parent bin: Lipid metabolism > fatty acid metabolism > citrate shuttle
Child terms with annotated genes: Lipid metabolism > fatty acid metabolism > citrate shuttle > MPC pyruvate carrier complex > component MPC1 (1); Lipid metabolism > fatty acid metabolism > citrate shuttle > MPC pyruvate carrier complex > component MPC2 (1)
